Organism: Leersia perrieri. Proteins placed by automatic annotation (unreviewed entries).

Member: glycine transaminase (EC 2.6.1.4); alanine--glyoxylate transaminase (EC 2.6.1.44). Genes: LPERR07G00450 (A0A0D9WUN7)
  glycine + 2-oxoglutarate = glyoxylate + L-glutamate [RHEA:14089]
  glyoxylate + L-alanine = glycine + pyruvate [RHEA:24248]
Member: alanine transaminase (EC 2.6.1.2). Genes: LPERR07G19360 (A0A0D9X1J1), LPERR10G05930 (A0A0D9XJ89)
  L-alanine + 2-oxoglutarate = pyruvate + L-glutamate [RHEA:19453]
Member: alanine--glyoxylate transaminase (EC 2.6.1.44); glycine transaminase (EC 2.6.1.4). Genes: LPERR09G08030 (A0A0D9XE13)
  glyoxylate + L-alanine = glycine + pyruvate [RHEA:24248]
  glycine + 2-oxoglutarate = glyoxylate + L-glutamate [RHEA:14089]
Other members. Genes: LPERR03G05460 (A0A0D9VQC8), LPERR09G08030 (A0A0D9XE14)

Pathway: C4 acid pathway (photosynthesis) in Leersia perrieri.
